XMP biosynthesis via de novo pathway in Ixodes ricinus

Class: Purine metabolism. Proteins placed by automatic annotation (unreviewed entries).

Sub-pathway: XMP from IMP
Step 1 of 1: IMP dehydrogenase (EC 1.1.1.205). Genes: V5HF32, A0A0K8RAW5, A0A131Y187
  IMP + NAD(+) + H2O = XMP + NADH + H(+) [RHEA:11708]
